Cell cycle organisation > mitosis and meiosis > meiotic recombination > meiotic crossover > class II interference-insensitive crossover pathway > Holliday junction resolvase (SEND1)
Oryza alta, MapMan bin assignment (PLAZA 5.0)

Identifier: 13.3.5.5.2.4
Parent bin: Cell cycle organisation > mitosis and meiosis > meiotic recombination > meiotic crossover > class II interference-insensitive crossover pathway

Genes assigned to this bin (2):
- GWHGAZTO046300
- GWHGAZTO093225
